# Ether lipid metabolism - Shewanella glacialimarina
KEGG pathway sgla00565
Organism: Shewanella glacialimarina (Prokaryotes > Bacteria > other Gammaproteobacteria > Shewanella)
Projected from a reference pathway through KEGG orthologs, so not all of it need apply to this organism.
Only part of this genome's gene assignments is listed here.
Class: Metabolism > Lipid metabolism

[Reactions]
- O-1-Alk-1-enyl-2-acyl-sn-glycero-3-phosphoethanolamine => 1-(1-Alkenyl)-sn-glycero-3-phosphoethanolamine. O-1-Alk-1-enyl-2-acyl-sn-glycero-3-phosphoethanolamine + H2O <=> 1-(1-Alkenyl)-sn-glycero-3-phosphoethanolamine + Carboxylate (R07379, EC 3.1.1.4). Catalysed by phospholipase A1/A2: FJ709_03415.
- 1-Radyl-2-acyl-sn-glycero-3-phosphocholine => 1-Organyl-2-lyso-sn-glycero-3-phosphocholine. 1-Radyl-2-acyl-sn-glycero-3-phosphocholine + H2O <=> 1-Organyl-2-lyso-sn-glycero-3-phosphocholine + Carboxylate (R07387, EC 3.1.1.4). Catalysed by phospholipase A1/A2: FJ709_03415.
